Organism: Leptospira alstonii serovar Pingchang str. 80-412. Proteins placed by automatic annotation (unreviewed entries).

Sub-pathway: S-methyl-5-thio-alpha-D-ribose 1-phosphate from S-methyl-5'-thioadenosine (phosphorylase route)
Step 1 of 1: S-methyl-5'-thioadenosine phosphorylase (EC 2.4.2.28). Genes: mtnP (LEP1GSC193_2355, T0FTJ1)
  S-methyl-5'-thioadenosine + phosphate = 5-(methylsulfanyl)-alpha-D-ribose 1-phosphate + adenine [RHEA:11852]

Sub-pathway: L-methionine from S-methyl-5-thio-alpha-D-ribose 1-phosphate
Step 1 of 6: S-methyl-5-thioribose-1-phosphate isomerase (EC 5.3.1.23). Genes: mtnA (LEP1GSC193_0514, T0G048)
  5-(methylsulfanyl)-alpha-D-ribose 1-phosphate = 5-(methylsulfanyl)-D-ribulose 1-phosphate [RHEA:19989]
Step 2 of 6: methylthioribulose 1-phosphate dehydratase (EC 4.2.1.109). Genes: mtnB (LEP1GSC193_1640, T0FLV1)
  5-(methylsulfanyl)-D-ribulose 1-phosphate = 5-methylsulfanyl-2,3-dioxopentyl phosphate + H2O [RHEA:15549]
Step 3 of 6: acireductone synthase (EC 3.1.3.77). Genes: mtnC (LEP1GSC193_2674, T0FNG2)
  5-methylsulfanyl-2,3-dioxopentyl phosphate + H2O = 1,2-dihydroxy-5-(methylsulfanyl)pent-1-en-3-one + phosphate [RHEA:21700]
Step 5 of 6: acireductone dioxygenase (Fe(2+)-requiring) (EC 1.13.11.54); acireductone dioxygenase (Ni(2+)-requiring) (EC 1.13.11.53). Genes: mtnD (LEP1GSC193_1639, T0FXF9)
  1,2-dihydroxy-5-(methylsulfanyl)pent-1-en-3-one + O2 = 4-methylsulfanyl-2-oxobutanoate + formate + 2 H(+) [RHEA:24504]
  1,2-dihydroxy-5-(methylsulfanyl)pent-1-en-3-one + O2 = 3-(methylsulfanyl)propanoate + CO + formate + 2 H(+) [RHEA:14161]

Pathway: L-methionine biosynthesis via salvage pathway (amino-acid biosynthesis) in Leptospira alstonii serovar Pingchang str. 80-412.
